Organism: Ancylostoma caninum. Proteins placed by automatic annotation (unreviewed entries).

Member: prostaglandin-E synthase (EC 5.3.99.3). Genes: ANCCAN_27230 (A0A368FA37)
  prostaglandin H2 = prostaglandin E2 [RHEA:12893]
  prostaglandin H2 = (12S)-hydroxy-(5Z,8E,10E)-heptadecatrienoate + malonaldehyde [RHEA:48644]

Pathway: prostaglandin biosynthesis (lipid metabolism) in Ancylostoma caninum.
